Two-component system - Hymenobacter taeanensis
KEGG pathway hts02020
Organism: Hymenobacter taeanensis (Prokaryotes > Bacteria > Bacteroidota > Hymenobacter)
Derived from the reference map by orthology, which does not show that the pathway is active here.
Class: Environmental Information Processing > Signal transduction

Two-component signal transduction systems enable bacteria to sense, respond, and adapt to changes in their environment or in their intracellular state. Each two-component system consists of a sensor protein-histidine kinase (HK) and a response regulator (RR). In the prototypical two-component pathway, the sensor HK phosphorylates its own conserved His residue in response to a signal(s) in the environment. Subsequently, the phosphoryl group of HK is transferred onto a specific Asp residue on the RR. The activated RR can then effect changes in cellular physiology, often by regulating gene expression. Two-component pathways thus often enable cells to sense and respond to stimuli by inducing changes in transcription.

Interactions and regulation (reference wiring, genes placed by orthology)
- Key: -> activation, -| inhibition, => induced expression, =| repressed expression, --- binding, -+- dissociation, ..> indirect effect, -/- lost interaction, ... state change.
- Orthophosphate is linked to HMJ29_03530 [phoR] (relation type not given)
- HMJ29_03530 [phoR] -> HMJ29_03525 [phoB1]/HMJ29_16675 [phoB1] (phosphorylation)
- HMJ29_03525 [phoB1]/HMJ29_16675 [phoB1] => HMJ29_01250 [phoD]
- Potassium cation -> HMJ29_11170 [kdpD]
- the complex of HMJ29_15805 [cheA] + HMJ29_15790 [cheW] -> HMJ29_15795 [cheY]; HMJ29_00400 [cheB] group (HMJ29_00400 [cheB], HMJ29_15800 [cheB], HMJ29_19660 [cheB], HMJ29_00395 [cheBR]) (phosphorylation)

Genes
- HMJ29_03530: two-component sensor histidine kinase [K07636; EC 2.7.13.3]
- HMJ29_03525: response regulator transcription factor [K07658]
- HMJ29_16675: response regulator [K07658]
- HMJ29_01250: alkaline phosphatase family protein [K01113; EC 3.1.3.1]
- HMJ29_03725: Do family serine endopeptidase [K04771; EC 3.4.21.107]
- HMJ29_11170: sensor protein KdpD [K07646; EC 2.7.13.3]
- kdpA (HMJ29_11190): potassium-transporting ATPase subunit KdpA [K01546]
- kdpB (HMJ29_11185): potassium-transporting ATPase subunit KdpB [K01547; EC 7.2.2.6]
- kdpC (HMJ29_11180): potassium-transporting ATPase subunit KdpC [K01548]
- HMJ29_01910: COX15/CtaA family protein [K02259; EC 1.17.99.9]
- dnaA (HMJ29_02245): chromosomal replication initiator protein DnaA [K02313]
- HMJ29_01345: M15 family metallopeptidase [K08641; EC 3.4.13.22]
- HMJ29_12865: response regulator transcription factor [K07684]
- HMJ29_18350: glutamine synthetase type III [K01915; EC 6.3.1.2]
- HMJ29_15695: acetyl-CoA C-acyltransferase [K00626; EC 2.3.1.9]
- HMJ29_05435: dicarboxylate/amino acid:cation symporter [K11103]
- rpoN (HMJ29_08350): RNA polymerase factor sigma-54 [K03092]
- HMJ29_00395: PAS domain-containing protein [K13924; EC 2.1.1.80, 3.1.1.61]
- HMJ29_15790: chemotaxis protein CheW [K03408]
- HMJ29_15805: chemotaxis protein CheA [K03407; EC 2.7.13.3]
- HMJ29_15795: response regulator [K03413]
- HMJ29_00400: chemotaxis protein CheB [K03412; EC 3.1.1.61, 3.5.1.44]
- HMJ29_15800: hypothetical protein [K03412; EC 3.1.1.61, 3.5.1.44]
- HMJ29_19660: chemotaxis protein CheB [K03412; EC 3.1.1.61, 3.5.1.44]
- HMJ29_06575: GAF domain-containing protein [K11354; EC 2.7.13.3]
- HMJ29_19725: response regulator [K11443]
- HMJ29_14590: c-type cytochrome [K08738]
- HMJ29_08660: TolC family protein [K12340]
- HMJ29_09180: TolC family protein [K12340]
- HMJ29_10985: TolC family protein [K12340]
- HMJ29_12220: TolC family protein [K12340]
- HMJ29_15655: TolC family protein [K12340]
- HMJ29_17775: TolC family protein [K12340]
- HMJ29_04395: polysaccharide biosynthesis tyrosine autokinase [K16692; EC 2.7.10.3]
- HMJ29_11960: pectin esterase [K01051; EC 3.1.1.11]
- HMJ29_14035: pectin esterase [K01051; EC 3.1.1.11]
- HMJ29_06355: RNA polymerase sigma-70 factor [K23514]
- HMJ29_19035: RNA polymerase sigma-70 factor [K23514]
